Organism: Chenopodium quinoa
Source: MapMan bin assignment (PLAZA 5.0)

Genes assigned to this bin (2):
- LOC110716691 (protein CLEC16A homolog)
- LOC110716981 (uncharacterized LOC110716981)

MapMan bin: Vesicle trafficking > exocytic trafficking > secretory vesicle trafficking > membrane trafficking factor (GFS9)
Identifier: 22.5.3.1
Parent bin: Vesicle trafficking > exocytic trafficking > secretory vesicle trafficking
